Organism: Eucalyptus grandis
Source: PlantRegMap
Method: promoter scan with the factor's binding motif, no further support

Genes with the motif in their promoter (393):
Eucgr.A00036, Eucgr.A00397, Eucgr.A00483, Eucgr.A00723, Eucgr.A00746, Eucgr.A00831, Eucgr.A00930, Eucgr.A00953, Eucgr.A01013, Eucgr.A01034, Eucgr.A01112, Eucgr.A01232, Eucgr.A01428, Eucgr.A01560, Eucgr.A01894, Eucgr.A01976, Eucgr.A02075, Eucgr.A02077, Eucgr.A02237, Eucgr.A02337, Eucgr.A02582, Eucgr.A02717, Eucgr.A02754, Eucgr.A02756, Eucgr.A02806,
Eucgr.A02818, Eucgr.A02820, Eucgr.A02821, Eucgr.A02824, Eucgr.A02826, Eucgr.A02830, Eucgr.A02890, Eucgr.B00027, Eucgr.B00259, Eucgr.B00288, Eucgr.B00322, Eucgr.B00358, Eucgr.B00377, Eucgr.B00441, Eucgr.B00520, Eucgr.B00560, Eucgr.B00669, Eucgr.B00957, Eucgr.B00991, Eucgr.B01169, Eucgr.B01342, Eucgr.B01894, Eucgr.B01905, Eucgr.B01940, Eucgr.B02078,
Eucgr.B02086, Eucgr.B02211, Eucgr.B02388, Eucgr.B02442, Eucgr.B02733, Eucgr.B03044, Eucgr.B03178, Eucgr.B03280, Eucgr.B03403, Eucgr.B03545, Eucgr.B03660, Eucgr.B03788, Eucgr.B03989, Eucgr.B04021, Eucgr.C00129, Eucgr.C00225, Eucgr.C00336, Eucgr.C00420, Eucgr.C00548, Eucgr.C00592, Eucgr.C00837, Eucgr.C00907, Eucgr.C01200, Eucgr.C01694, Eucgr.C01695,
Eucgr.C01709, Eucgr.C01820, Eucgr.C01826, Eucgr.C01828, Eucgr.C01876, Eucgr.C01918, Eucgr.C02163, Eucgr.C02227, Eucgr.C03030, Eucgr.C03038, Eucgr.C03370, Eucgr.D00034, Eucgr.D00246, Eucgr.D00261, Eucgr.D00289, Eucgr.D00350, Eucgr.D00446, Eucgr.D00605, Eucgr.D00636, Eucgr.D00856, Eucgr.D00864, Eucgr.D00874, Eucgr.D01031, Eucgr.D01358, Eucgr.D01431,
Eucgr.D01441, Eucgr.D01443, Eucgr.D01475, Eucgr.D01488, Eucgr.D01696, Eucgr.D01707, Eucgr.D01752, Eucgr.D01857, Eucgr.D01925, Eucgr.D01989, Eucgr.D02152, Eucgr.D02562, Eucgr.D02582, Eucgr.D02641, Eucgr.E00169, Eucgr.E00173, Eucgr.E00245, Eucgr.E00532, Eucgr.E00671, Eucgr.E00765, Eucgr.E00990, Eucgr.E01056, Eucgr.E01180, Eucgr.E01185, Eucgr.E01189,
Eucgr.E01426, Eucgr.E01496, Eucgr.E01509, Eucgr.E01926, Eucgr.E02026, Eucgr.E02324, Eucgr.E02327, Eucgr.E02332, Eucgr.E02392, Eucgr.E02619, Eucgr.E02853, Eucgr.E02995, Eucgr.E03142, Eucgr.E03147, Eucgr.E03215, Eucgr.E03336, Eucgr.E03343, Eucgr.E03424, Eucgr.E03767, Eucgr.E03828, Eucgr.E03833, Eucgr.E03834, Eucgr.E03836, Eucgr.E04213, Eucgr.E04364,
Eucgr.F00103, Eucgr.F00123, Eucgr.F00200, Eucgr.F00239, Eucgr.F00320, Eucgr.F00342, Eucgr.F00419, Eucgr.F00459, Eucgr.F00466, Eucgr.F00497, Eucgr.F00635, Eucgr.F00974, Eucgr.F01151, Eucgr.F01191, Eucgr.F01230, Eucgr.F01300, Eucgr.F01691, Eucgr.F01817, Eucgr.F01938, Eucgr.F02027, Eucgr.F02055, Eucgr.F02148, Eucgr.F02190, Eucgr.F02474, Eucgr.F02517,
Eucgr.F02641, Eucgr.F02674, Eucgr.F02720, Eucgr.F02812, Eucgr.F02828, Eucgr.F02840, Eucgr.F02854, Eucgr.F02892, Eucgr.F03099, Eucgr.F03108, Eucgr.F03203, Eucgr.F03210, Eucgr.F03216, Eucgr.F03295, Eucgr.F03303, Eucgr.F03445, Eucgr.F03460, Eucgr.F03529, Eucgr.F03586, Eucgr.F03689, Eucgr.F03695, Eucgr.F03734, Eucgr.F03986, Eucgr.F04143, Eucgr.F04176,
Eucgr.F04266, Eucgr.F04321, Eucgr.F04467, Eucgr.F04472, Eucgr.G00005, Eucgr.G00279, Eucgr.G00300, Eucgr.G00353, Eucgr.G01288, Eucgr.G01593, Eucgr.G01646, Eucgr.G01812, Eucgr.G01884, Eucgr.G01920, Eucgr.G01991, Eucgr.G02145, Eucgr.G02433, Eucgr.G02816, Eucgr.G03061, Eucgr.G03067, Eucgr.G03212, Eucgr.G03219, Eucgr.H00086, Eucgr.H00257, Eucgr.H00337,
Eucgr.H00510, Eucgr.H00613, Eucgr.H00766, Eucgr.H00779, Eucgr.H00962, Eucgr.H00969, Eucgr.H01256, Eucgr.H01578, Eucgr.H01628, Eucgr.H01683, Eucgr.H01687, Eucgr.H02272, Eucgr.H02278, Eucgr.H02314, Eucgr.H02392, Eucgr.H02422, Eucgr.H02492, Eucgr.H02501, Eucgr.H02502, Eucgr.H02606, Eucgr.H02987, Eucgr.H03115, Eucgr.H03126, Eucgr.H03150, Eucgr.H03159,
Eucgr.H03176, Eucgr.H03342, Eucgr.H03343, Eucgr.H03396, Eucgr.H03767, Eucgr.H03801, Eucgr.H03829, Eucgr.H03843, Eucgr.H03891, Eucgr.H04638, Eucgr.H04649, Eucgr.H04961, Eucgr.H05117, Eucgr.I00126, Eucgr.I00328, Eucgr.I00373, Eucgr.I00474, Eucgr.I00481, Eucgr.I00517, Eucgr.I00549, Eucgr.I00620, Eucgr.I00683, Eucgr.I00696, Eucgr.I00911, Eucgr.I00946,
Eucgr.I00974, Eucgr.I01052, Eucgr.I01081, Eucgr.I01296, Eucgr.I01323, Eucgr.I01464, Eucgr.I01493, Eucgr.I01508, Eucgr.I01610, Eucgr.I01645, Eucgr.I01660, Eucgr.I01670, Eucgr.I01692, Eucgr.I01789, Eucgr.I01868, Eucgr.I01959, Eucgr.I02011, Eucgr.I02042, Eucgr.I02082, Eucgr.I02092, Eucgr.I02135, Eucgr.I02216, Eucgr.I02336, Eucgr.I02392, Eucgr.I02452,
Eucgr.J00085, Eucgr.J00101, Eucgr.J00269, Eucgr.J00394, Eucgr.J00430, Eucgr.J00631, Eucgr.J00639, Eucgr.J00649, Eucgr.J00682, Eucgr.J00786, Eucgr.J00921, Eucgr.J01049, Eucgr.J01050, Eucgr.J01238, Eucgr.J01263, Eucgr.J01548, Eucgr.J01682, Eucgr.J01766, Eucgr.J01900, Eucgr.J01995, Eucgr.J02113, Eucgr.J02148, Eucgr.J02232, Eucgr.J02318, Eucgr.J02465,
Eucgr.J02519, Eucgr.J02856, Eucgr.J02969, Eucgr.J03046, Eucgr.J03049, Eucgr.J03076, Eucgr.K00137, Eucgr.K00220, Eucgr.K00264, Eucgr.K00319, Eucgr.K00320, Eucgr.K00332, Eucgr.K00411, Eucgr.K00560, Eucgr.K00574, Eucgr.K00924, Eucgr.K01029, Eucgr.K01030, Eucgr.K01388, Eucgr.K01518, Eucgr.K01903, Eucgr.K01922, Eucgr.K01928, Eucgr.K01953, Eucgr.K01958,
Eucgr.K02044, Eucgr.K02102, Eucgr.K02135, Eucgr.K02481, Eucgr.K02499, Eucgr.K02612, Eucgr.K02664, Eucgr.K02840, Eucgr.K02845, Eucgr.K03013, Eucgr.K03131, Eucgr.K03474, Eucgr.K03543, Eucgr.K03549, Eucgr.K03570, Eucgr.K03578, Eucgr.L00011, Eucgr.L00153, Eucgr.L00183, Eucgr.L00328, Eucgr.L00331, Eucgr.L00417, Eucgr.L00418, Eucgr.L01060, Eucgr.L01109,
Eucgr.L01427, Eucgr.L01518, Eucgr.L01593, Eucgr.L01608, Eucgr.L01782, Eucgr.L01830, Eucgr.L01888, Eucgr.L01980, Eucgr.L02163, Eucgr.L02199, Eucgr.L02525, Eucgr.L02697, Eucgr.L02750, Eucgr.L02898, Eucgr.L03194, Eucgr.L03259, Eucgr.L03585, Eucgr.L03707

Regulon: Eucgr.H04035 targets
